Regulon: Rsa1.0_01302.1_g00005.1 targets
Species: Raphanus sativus
Database: PlantRegMap
Method: promoter motif matches that lie in conserved elements or pass the FunTFBS conservation filter

Targets with a functional binding site (FunTFBS) (61):
Rsa1.0_00015.1_g00049.1, Rsa1.0_00020.1_g00004.1, Rsa1.0_00038.1_g00045.1, Rsa1.0_00088.1_g00035.1, Rsa1.0_00094.1_g00013.1, Rsa1.0_00154.1_g00011.1, Rsa1.0_00168.1_g00009.1, Rsa1.0_00240.1_g00004.1, Rsa1.0_00257.1_g00001.1, Rsa1.0_00269.1_g00027.1, Rsa1.0_00297.1_g00014.1, Rsa1.0_00303.1_g00004.1, Rsa1.0_00349.1_g00016.1, Rsa1.0_00349.1_g00017.1, Rsa1.0_00377.1_g00010.1, Rsa1.0_00383.1_g00015.1, Rsa1.0_00383.1_g00017.1, Rsa1.0_00383.1_g00018.1, Rsa1.0_00414.1_g00022.1, Rsa1.0_00419.1_g00018.1, Rsa1.0_00449.1_g00007.1, Rsa1.0_00537.1_g00013.1, Rsa1.0_00571.1_g00022.1, Rsa1.0_00600.1_g00013.1, Rsa1.0_00601.1_g00016.1,
Rsa1.0_00710.1_g00014.1, Rsa1.0_00805.1_g00007.1, Rsa1.0_00819.1_g00012.1, Rsa1.0_00837.1_g00004.1, Rsa1.0_00948.1_g00005.1, Rsa1.0_00960.1_g00004.1, Rsa1.0_00977.1_g00017.1, Rsa1.0_01147.1_g00011.1, Rsa1.0_01242.1_g00009.1, Rsa1.0_01413.1_g00006.1, Rsa1.0_01437.1_g00008.1, Rsa1.0_01544.1_g00001.1, Rsa1.0_01551.1_g00002.1, Rsa1.0_01666.1_g00002.1, Rsa1.0_01782.1_g00010.1, Rsa1.0_01845.1_g00007.1, Rsa1.0_01965.1_g00005.1, Rsa1.0_02046.1_g00009.1, Rsa1.0_02296.1_g00002.1, Rsa1.0_02325.1_g00004.1, Rsa1.0_02470.1_g00005.1, Rsa1.0_02666.1_g00004.1, Rsa1.0_02931.1_g00009.1, Rsa1.0_02967.1_g00004.1, Rsa1.0_03054.1_g00006.1,
Rsa1.0_03261.1_g00004.1, Rsa1.0_03617.1_g00001.1, Rsa1.0_03937.1_g00004.1, Rsa1.0_04456.1_g00003.1, Rsa1.0_04821.1_g00003.1, Rsa1.0_05613.1_g00001.1, Rsa1.0_05621.1_g00001.1, Rsa1.0_06196.1_g00001.1, Rsa1.0_06674.1_g00001.1, Rsa1.0_06737.1_g00002.1, Rsa1.0_06912.1_g00004.1

Targets with a motif in a conserved element (264):
Rsa1.0_00486.1_g00006.1, Rsa1.0_05013.1_g00002.1, Rsa1.0_02041.1_g00002.1, Rsa1.0_02540.1_g00003.1, Rsa1.0_01029.1_g00002.1, Rsa1.0_00571.1_g00009.1, Rsa1.0_00024.1_g00009.1, Rsa1.0_00113.1_g00017.1, Rsa1.0_01983.1_g00006.1, Rsa1.0_00612.1_g00015.1, Rsa1.0_01278.1_g00008.1, Rsa1.0_01245.1_g00007.1, Rsa1.0_01214.1_g00010.1, Rsa1.0_00327.1_g00004.1, Rsa1.0_02043.1_g00011.1, Rsa1.0_02990.1_g00001.1, Rsa1.0_05032.1_g00003.1, Rsa1.0_00503.1_g00011.1, Rsa1.0_01220.1_g00013.1, Rsa1.0_04288.1_g00004.1, Rsa1.0_00549.1_g00015.1, Rsa1.0_01458.1_g00014.1, Rsa1.0_00307.1_g00009.1, Rsa1.0_00416.1_g00005.1, Rsa1.0_02811.1_g00005.1,
Rsa1.0_01327.1_g00007.1, Rsa1.0_00092.1_g00028.1, Rsa1.0_00675.1_g00017.1, Rsa1.0_00025.1_g00004.1, Rsa1.0_02356.1_g00002.1, Rsa1.0_00002.1_g00034.1, Rsa1.0_05874.1_g00002.1, Rsa1.0_00051.1_g00022.1, Rsa1.0_03673.1_g00007.1, Rsa1.0_00540.1_g00014.1, Rsa1.0_06154.1_g00003.1, Rsa1.0_00122.1_g00034.1, Rsa1.0_01196.1_g00010.1, Rsa1.0_01339.1_g00008.1, Rsa1.0_00248.1_g00028.1, Rsa1.0_03790.1_g00004.1, Rsa1.0_00357.1_g00011.1, Rsa1.0_00004.1_g00030.1, Rsa1.0_00950.1_g00011.1, Rsa1.0_00109.1_g00013.1, Rsa1.0_00835.1_g00002.1, Rsa1.0_00197.1_g00021.1, Rsa1.0_06586.1_g00003.1, Rsa1.0_00878.1_g00015.1, Rsa1.0_00006.1_g00055.1,
Rsa1.0_00786.1_g00010.1, Rsa1.0_02964.1_g00002.1, Rsa1.0_00542.1_g00006.1, Rsa1.0_02020.1_g00008.1, Rsa1.0_00127.1_g00008.1, Rsa1.0_03260.1_g00001.1, Rsa1.0_02888.1_g00003.1, Rsa1.0_00486.1_g00012.1, Rsa1.0_02727.1_g00002.1, Rsa1.0_00974.1_g00010.1, Rsa1.0_00273.1_g00025.1, Rsa1.0_00058.1_g00001.1, Rsa1.0_02477.1_g00005.1, Rsa1.0_03168.1_g00005.1, Rsa1.0_00245.1_g00019.1, Rsa1.0_05109.1_g00001.1, Rsa1.0_00612.1_g00014.1, Rsa1.0_03462.1_g00004.1, Rsa1.0_01868.1_g00001.1, Rsa1.0_05755.1_g00004.1, Rsa1.0_00376.1_g00013.1, Rsa1.0_01254.1_g00005.1, Rsa1.0_00936.1_g00002.1, Rsa1.0_00064.1_g00030.1, Rsa1.0_03487.1_g00005.1,
Rsa1.0_02233.1_g00004.1, Rsa1.0_03618.1_g00004.1, Rsa1.0_00224.1_g00005.1, Rsa1.0_01696.1_g00013.1, Rsa1.0_02347.1_g00002.1, Rsa1.0_06344.1_g00003.1, Rsa1.0_00111.1_g00002.1, Rsa1.0_00709.1_g00011.1, Rsa1.0_01325.1_g00006.1, Rsa1.0_00639.1_g00003.1, Rsa1.0_01335.1_g00001.1, Rsa1.0_01525.1_g00007.1, Rsa1.0_02404.1_g00004.1, Rsa1.0_00764.1_g00004.1, Rsa1.0_00067.1_g00053.1, Rsa1.0_00042.1_g00006.1, Rsa1.0_00502.1_g00013.1, Rsa1.0_04318.1_g00002.1, Rsa1.0_02004.1_g00007.1, Rsa1.0_04085.1_g00001.1, Rsa1.0_02064.1_g00006.1, Rsa1.0_00453.1_g00009.1, Rsa1.0_00946.1_g00007.1, Rsa1.0_03618.1_g00003.1, Rsa1.0_00453.1_g00010.1,
Rsa1.0_06355.1_g00002.1, Rsa1.0_02200.1_g00004.1, Rsa1.0_00639.1_g00002.1, Rsa1.0_00043.1_g00034.1, Rsa1.0_00192.1_g00035.1, Rsa1.0_06228.1_g00001.1, Rsa1.0_00414.1_g00007.1, Rsa1.0_02910.1_g00004.1, Rsa1.0_04426.1_g00001.1, Rsa1.0_01537.1_g00021.1, Rsa1.0_01312.1_g00004.1, Rsa1.0_02043.1_g00010.1, Rsa1.0_01592.1_g00003.1, Rsa1.0_02204.1_g00010.1, Rsa1.0_00184.1_g00017.1, Rsa1.0_00251.1_g00034.1, Rsa1.0_04878.1_g00002.1, Rsa1.0_00931.1_g00004.1, Rsa1.0_03995.1_g00001.1, Rsa1.0_01372.1_g00006.1, Rsa1.0_02404.1_g00005.1, Rsa1.0_06113.1_g00002.1, Rsa1.0_00529.1_g00002.1, Rsa1.0_00877.1_g00004.1, Rsa1.0_03107.1_g00004.1,
Rsa1.0_00060.1_g00015.1, Rsa1.0_03233.1_g00004.1, Rsa1.0_00752.1_g00011.1, Rsa1.0_00264.1_g00011.1, Rsa1.0_00171.1_g00020.1, Rsa1.0_00182.1_g00008.1, Rsa1.0_04973.1_g00001.1, Rsa1.0_00812.1_g00003.1, Rsa1.0_00215.1_g00008.1, Rsa1.0_00111.1_g00001.1, Rsa1.0_00751.1_g00005.1, Rsa1.0_03068.1_g00002.1, Rsa1.0_01236.1_g00014.1, Rsa1.0_01365.1_g00002.1, Rsa1.0_00055.1_g00056.1, Rsa1.0_05015.1_g00001.1, Rsa1.0_00873.1_g00003.1, Rsa1.0_00195.1_g00031.1, Rsa1.0_00564.1_g00012.1, Rsa1.0_02204.1_g00009.1, Rsa1.0_04106.1_g00002.1, Rsa1.0_00178.1_g00021.1, Rsa1.0_01630.1_g00002.1, Rsa1.0_01214.1_g00009.1, Rsa1.0_03382.1_g00004.1,
Rsa1.0_01363.1_g00004.1, Rsa1.0_00088.1_g00005.1, Rsa1.0_00437.1_g00012.1, Rsa1.0_01157.1_g00005.1, Rsa1.0_00913.1_g00005.1, Rsa1.0_01341.1_g00001.1, Rsa1.0_00926.1_g00013.1, Rsa1.0_00044.1_g00013.1, Rsa1.0_00510.1_g00005.1, Rsa1.0_00082.1_g00001.1, Rsa1.0_01110.1_g00006.1, Rsa1.0_02676.1_g00002.1, Rsa1.0_01153.1_g00004.1, Rsa1.0_01527.1_g00001.1, Rsa1.0_00302.1_g00018.1, Rsa1.0_00336.1_g00029.1, Rsa1.0_00449.1_g00012.1, Rsa1.0_00028.1_g00017.1, Rsa1.0_00582.1_g00015.1, Rsa1.0_00032.1_g00027.1, Rsa1.0_00736.1_g00006.1, Rsa1.0_05491.1_g00001.1, Rsa1.0_00273.1_g00042.1, Rsa1.0_00678.1_g00018.1, Rsa1.0_06344.1_g00004.1,
Rsa1.0_00043.1_g00033.1, Rsa1.0_04048.1_g00002.1, Rsa1.0_01472.1_g00006.1, Rsa1.0_00882.1_g00004.1, Rsa1.0_00734.1_g00004.1, Rsa1.0_00612.1_g00002.1, Rsa1.0_00265.1_g00001.1, Rsa1.0_06566.1_g00001.1, Rsa1.0_01469.1_g00002.1, Rsa1.0_00376.1_g00008.1, Rsa1.0_00222.1_g00033.1, Rsa1.0_03944.1_g00003.1, Rsa1.0_05550.1_g00001.1, Rsa1.0_03985.1_g00001.1, Rsa1.0_01363.1_g00003.1, Rsa1.0_02411.1_g00004.1, Rsa1.0_03992.1_g00004.1, Rsa1.0_01618.1_g00006.1, Rsa1.0_00116.1_g00035.1, Rsa1.0_00100.1_g00018.1, Rsa1.0_00045.1_g00067.1, Rsa1.0_00817.1_g00004.1, Rsa1.0_00067.1_g00020.1, Rsa1.0_05571.1_g00002.1, Rsa1.0_00026.1_g00056.1,
Rsa1.0_05660.1_g00002.1, Rsa1.0_05583.1_g00002.1, Rsa1.0_00365.1_g00018.1, Rsa1.0_01215.1_g00005.1, Rsa1.0_03487.1_g00004.1, Rsa1.0_00737.1_g00004.1, Rsa1.0_00422.1_g00020.1, Rsa1.0_00145.1_g00029.1, Rsa1.0_01059.1_g00002.1, Rsa1.0_00142.1_g00004.1, Rsa1.0_02601.1_g00004.1, Rsa1.0_02104.1_g00001.1, Rsa1.0_04649.1_g00001.1, Rsa1.0_00185.1_g00008.1, Rsa1.0_00042.1_g00008.1, Rsa1.0_01502.1_g00008.1, Rsa1.0_05623.1_g00003.1, Rsa1.0_02369.1_g00003.1, Rsa1.0_00762.1_g00010.1, Rsa1.0_02605.1_g00001.1, Rsa1.0_00145.1_g00022.1, Rsa1.0_00661.1_g00007.1, Rsa1.0_00920.1_g00012.1, Rsa1.0_01986.1_g00005.1, Rsa1.0_03171.1_g00004.1,
Rsa1.0_00316.1_g00016.1, Rsa1.0_02888.1_g00004.1, Rsa1.0_02727.1_g00001.1, Rsa1.0_00075.1_g00009.1, Rsa1.0_00302.1_g00022.1, Rsa1.0_00264.1_g00009.1, Rsa1.0_00318.1_g00020.1, Rsa1.0_00093.1_g00039.1, Rsa1.0_02698.1_g00007.1, Rsa1.0_00661.1_g00006.1, Rsa1.0_04862.1_g00001.1, Rsa1.0_00544.1_g00004.1, Rsa1.0_00764.1_g00005.1, Rsa1.0_00786.1_g00005.1, Rsa1.0_01341.1_g00002.1, Rsa1.0_00178.1_g00022.1, Rsa1.0_00327.1_g00006.1, Rsa1.0_00129.1_g00027.1, Rsa1.0_01175.1_g00002.1, Rsa1.0_02648.1_g00009.1, Rsa1.0_00237.1_g00043.1, Rsa1.0_01097.1_g00007.1, Rsa1.0_00909.1_g00009.1, Rsa1.0_02591.1_g00003.1, Rsa1.0_00755.1_g00005.1,
Rsa1.0_02477.1_g00004.1, Rsa1.0_00679.1_g00013.1, Rsa1.0_02503.1_g00004.1, Rsa1.0_00170.1_g00017.1, Rsa1.0_00296.1_g00019.1, Rsa1.0_00097.1_g00033.1, Rsa1.0_00006.1_g00037.1, Rsa1.0_02628.1_g00006.1, Rsa1.0_00556.1_g00039.1, Rsa1.0_00639.1_g00008.1, Rsa1.0_05262.1_g00003.1, Rsa1.0_05545.1_g00002.1, Rsa1.0_01182.1_g00009.1, Rsa1.0_00140.1_g00006.1
